UMP biosynthesis via salvage pathway in Prochlorothrix hollandica PCC 9006 = CALU 1027

Class: Pyrimidine metabolism. Proteins placed by automatic annotation (unreviewed entries).

Sub-pathway: UMP from uracil
Step 1 of 1: uracil phosphoribosyltransferase (EC 2.4.2.9). Genes: PROH_03325 (A0A0M2Q371)
  UMP + diphosphate = 5-phospho-alpha-D-ribose 1-diphosphate + uracil [RHEA:13017]
